MapMan bin: Amino acid metabolism > biosynthesis > glutamate family > glutamate-derived amino acids > arginine > ornithine carbamoyltransferase
Species: Chondrus crispus
Database: MapMan bin assignment (Mercator4 X4, Ensembl Plants 39)
Identifier: 4.1.1.1.2.2
Parent bin: Amino acid metabolism > biosynthesis > glutamate family > glutamate-derived amino acids > arginine

Genes assigned to this bin (1):
- CHC_T00005123001 (hypothetical protein)
